Archaeal ribosomal proteins in Gemmatirosa kalamazoonensis KBS708

Genome GCF_000522985.1 (Other_Bacteria); 1 of 33 orthologous groups present.

- Rpl7Ae, Ribosomal protein L7Ae (RNA K-turn-binding protein) (COG1358): J421_RS16000 (WP_025412191.1, 123 aa)
Not found in this genome: RPP1A (COG2058), RPL13 (COG4352), RPL14A (COG2163), RPL15A (COG1632), RPL18A (COG1727), RPL19A (COG2147), RPL20A (COG2157), RPL21A (COG2139), RPL24A (COG2075), RPL30E (COG1911), RPL31A (COG2097), Rpl32e (COG1717), RPL34A (COG2174), Rpl35A (COG2451), RPL43A (COG1997), RPL37A (COG2126), RPL39 (COG2167), RPL40A (COG1552), RPL42A (COG1631), RPS3A (COG1890), RPS4A (COG1471), RPS6A (COG2125), RPS8A (COG2007), RPS17A (COG1383), RPS19A (COG2238), RPS24A (COG2004), RPS25 (COG4901), RPS26B (COG4830), RPS27ae (COG1998), RPS27A (COG2051), RPS28A (COG2053), RPS30 (COG4919)
